One subsystem of 2754044.3 (emmamglass/ProbioticsAndWomensHealth), a genome-scale metabolic model of Centipeda timonae: 6 reactions and 6 genes.
The model file names no subsystems; reactions are grouped by the subsystem or pathway that their identifiers have in BiGG, VMH, KEGG or MetaCyc, so a group may be only a fragment of its pathway.
The model names genes by KEGG entries, such as selt:BCS37_02770. These are probably homologs, not this organism's own genes.

reaction | equation | compartment | EC | gene rule | PMID
O-Phospho-4-hydroxy-L-threonine phospho-lyase (adding water) | 4-(Phosphonooxy)-threonine + H2O => 4-Hydroxy-L-threonine + Phosphate | cytosol | 4.2.3.1 | selt:BCS37_02770 or selt:BCS37_00385 | -
PYRIDOXINE-4-DEHYDROGENASE-RXN | Pyridoxol + NADP <=> Pyridoxal + NADPH + H+ | cytosol | 1.1.1.65 | bur:Bcep18194_B2855 or eum:ECUMN_1771 | -
Rxnbwi-11.D | ATP + Pyridoxal <=> Pyridoxal phosphate + ADP + H+ | cytosol | 2.7.1.35 | selt:BCS37_07295 | -
O-Phospho-4-hydroxy-L-threonine:2-oxoglutarate aminotransferase | 4-(Phosphonooxy)-threonine + 2-Oxoglutarate <=> 2-Oxo-3-hydroxy-4-phosphobutanoate + L-Glutamate | cytosol | 2.6.1.52 | selt:BCS37_10595 | -
2.7.1.35 (Plastidal) | ATP + Pyridoxol <=> Pyridoxine phosphate + ADP + H+ | cytosol | 2.7.1.-, 2.7.1.35 | selt:BCS37_07295 | -
2.7.1.35 (Plastidal) | PM + ATP <=> Pyridoxamine phosphate + ADP + H+ | cytosol | 2.7.1.35 | selt:BCS37_07295 | -

Genes: selt:BCS37_02770, selt:BCS37_00385, bur:Bcep18194_B2855, eum:ECUMN_1771, selt:BCS37_10595, selt:BCS37_07295

Subsystem: Vitamin B6 metabolism